MapMan bin: Photosynthesis > photophosphorylation > chlororespiration > NADH dehydrogenase-like (NDH) complex > subcomplex B > component PnsB2/NDF2
Species: Eucalyptus grandis
Database: MapMan bin assignment (PLAZA 5.0)
Identifier: 1.1.8.1.3.2
Parent bin: Photosynthesis > photophosphorylation > chlororespiration > NADH dehydrogenase-like (NDH) complex > subcomplex B

Genes assigned to this bin (1):
- LOC104425265 (photosynthetic NDH subunit of subcomplex B 2, chloroplastic)
